Organism: Thermobrachium celere DSM 8682. Proteins placed by automatic annotation (unreviewed entries).

Sub-pathway: phosphatidylethanolamine from CDP-diacylglycerol
Step 2 of 2: phosphatidylserine decarboxylase (EC 4.1.1.65). Genes: psd (TCEL_00631, R7RTM5)
  a 1,2-diacyl-sn-glycero-3-phospho-L-serine + H(+) = a 1,2-diacyl-sn-glycero-3-phosphoethanolamine + CO2 [RHEA:20828]

Pathway: phosphatidylethanolamine biosynthesis (phospholipid metabolism) in Thermobrachium celere DSM 8682.
